Organism: Triticum aestivum
Source: MapMan bin assignment (PLAZA 5.0)

PPP Fe-Zn-dependent families (120):
LOC100125711, LOC101669863, LOC123039094, LOC123040553, LOC123045523, LOC123045803, LOC123053680, LOC123060472, LOC123060605, LOC123061205, LOC123061237, LOC123061413, LOC123061823, LOC123066352, LOC123067269, LOC123068691, LOC123068694, LOC123069022, LOC123069167, LOC123069818, LOC123069823, LOC123070058, LOC123070513, LOC123077546, LOC123077690,
LOC123078281, LOC123078368, LOC123078512, LOC123078926, LOC123084802, LOC123085402, LOC123086784, LOC123087447, LOC123087656, LOC123090678, LOC123091190, LOC123092633, LOC123093285, LOC123095691, LOC123096183, LOC123097940, LOC123102098, LOC123103357, LOC123103436, LOC123104209, LOC123104645, LOC123104903, LOC123105519, LOC123110232, LOC123111428,
LOC123111626, LOC123112457, LOC123112657, LOC123112907, LOC123113193, LOC123113280, LOC123113707, LOC123113826, LOC123114282, LOC123114478, LOC123119282, LOC123120841, LOC123121040, LOC123121281, LOC123121968, LOC123122427, LOC123122715, LOC123123332, LOC123123764, LOC123123896, LOC123127196, LOC123127303, LOC123127344, LOC123129028, LOC123129080,
LOC123132543, LOC123136616, LOC123136794, LOC123136978, LOC123137020, LOC123139901, LOC123139976, LOC123142212, LOC123143831, LOC123144128, LOC123144283, LOC123144383, LOC123144474, LOC123144770, LOC123146203, LOC123147497, LOC123148009, LOC123148061, LOC123148625, LOC123150437, LOC123151298, LOC123156267, LOC123156306, LOC123156575, LOC123156649,
LOC123158389, LOC123159974, LOC123164413, LOC123164606, LOC123164782, LOC123170206, LOC123180414, LOC123180504, LOC123180557, LOC123180581, LOC123180690, LOC123181066, LOC123182925, LOC123182999, LOC123189570, LOC123191059, LOC123191212, LOC123191618, TraesCS1B03G0373600, TraesCS7D03G0494400

PPM/PP2C Mn/Mg-dependent families (199):
LOC123070252, LOC123136306, LOC123142367, LOC123085639, LOC123061207, LOC123061634, LOC123046698, LOC123104798, LOC123110638, LOC123098926, LOC123181547, LOC123128752, LOC123085184, LOC123159616, LOC100125736, LOC123046498, LOC123099618, TraesCS5B03G1193400, LOC123045221, LOC123078700, LOC123158602, LOC123181572, LOC123044725, LOC123119626, LOC123144057,
LOC123132482, LOC123165196, LOC123129468, LOC123044522, LOC123078357, LOC123132260, LOC123150261, LOC123093683, LOC123122600, LOC123052423, LOC123053204, LOC123111722, LOC123052584, LOC123120479, LOC123097707, LOC123051241, LOC123165044, LOC123107158, LOC123054354, LOC123127343, LOC123051456, LOC100125713, LOC123181759, LOC123061500, LOC123149832,
LOC123045606, LOC123187341, TraesCS7D03G0097500, LOC123051450, LOC123166127, LOC123085905, LOC123103505, LOC123145137, LOC123064864, LOC123159099, LOC123070364, LOC123053020, LOC123119662, LOC123072915, LOC123110639, LOC123078458, LOC123092389, TraesCS2B03G0237100, LOC123151005, LOC123128813, LOC123113993, LOC123083291, LOC123053010, LOC123097774, LOC123188229,
LOC123092096, LOC123148384, LOC123047010, LOC123085019, LOC123144565, TraesCS5A03G1126400, LOC123127224, LOC123137197, LOC123043578, LOC123157112, LOC123182051, LOC123167146, LOC123092450, LOC123149682, LOC123129457, LOC123183316, LOC123093045, LOC101290619, LOC123157633, LOC123189354, LOC123137021, LOC123085413, LOC123127521, TraesCS4B03G0975900, LOC123181756,
LOC123182802, LOC123187391, LOC123062578, LOC123070053, LOC123144514, LOC123127486, LOC123097377, LOC123128043, LOC123114126, LOC123070931, LOC123180331, LOC123123495, LOC123186875, LOC123089750, LOC123177120, LOC123102425, LOC123108539, LOC123166447, LOC123137825, LOC123185196, TraesCS7B03G0972400, LOC123190236, LOC123070003, LOC123161534, LOC123071396,
LOC123149438, LOC123099195, LOC123181760, LOC123113081, LOC123127376, LOC123050917, LOC123097363, LOC123099543, LOC123137060, LOC123129436, LOC123061731, LOC123123612, LOC123051395, LOC123097934, LOC123105669, LOC123148702, LOC123053444, LOC123167835, LOC123068676, LOC123155005, LOC123074240, LOC123148973, LOC123188969, LOC123156844, LOC123147930,
LOC123098328, LOC123143812, LOC123186080, LOC123039790, LOC123127419, LOC123087806, LOC123156514, LOC123105866, LOC123102462, LOC123105110, LOC123078816, LOC123188532, LOC123112220, LOC123050024, LOC123085578, LOC123092625, LOC123190258, LOC123082217, LOC123083361, LOC123121276, LOC123110595, LOC123103197, TraesCS3D03G1199700, LOC123172623, LOC123049183,
TraesCS3D03G0534000, LOC123122920, LOC123189118, LOC123070146, LOC123054842, LOC123053056, TraesCS6D03G0783700, LOC123139218, LOC123136551, LOC123063748, LOC123041187, LOC123165844, LOC123121739, LOC123144475, LOC123164510, LOC123144639, LOC123148121, LOC123183405, LOC123052989, LOC123094534, LOC123079740, LOC123113402, LOC123111386, LOC123069827

MapMan bin: Protein modification > phosphorylation > protein serine/threonine phosphatase superfamily
Identifier: 18.4.25
Parent bin: Protein modification > phosphorylation
Child terms with annotated genes: Protein modification > phosphorylation > protein serine/threonine phosphatase superfamily > PPP Fe-Zn-dependent phosphatase families (120); Protein modification > phosphorylation > protein serine/threonine phosphatase superfamily > PPM/PP2C Mn/Mg-dependent phosphatase families (199)
